Organism: Daucus carota
Source: MapMan bin assignment (PLAZA 5.0)

Nucleoporin (3):
DCAR_009264 DCAR_023771 DCAR_025310

Nucleoporin (1):
DCAR_031886

Nucleoporin (1):
DCAR_021432

Nucleoporin (1):
DCAR_031192

Nucleoporin (1):
DCAR_016196

MapMan bin: Protein translocation > nucleus > nucleocytoplasmic transport > nuclear pore complex (NPC) > central subcomplex
Identifier: 23.5.1.1.6
Parent bin: Protein translocation > nucleus > nucleocytoplasmic transport > nuclear pore complex (NPC)
Child terms with annotated genes: Protein translocation > nucleus > nucleocytoplasmic transport > nuclear pore complex (NPC) > central subcomplex > nucleoporin (NUP98) (3); Protein translocation > nucleus > nucleocytoplasmic transport > nuclear pore complex (NPC) > central subcomplex > nucleoporin (NUP62) (1); Protein translocation > nucleus > nucleocytoplasmic transport > nuclear pore complex (NPC) > central subcomplex > nucleoporin (NUP58) (1); Protein translocation > nucleus > nucleocytoplasmic transport > nuclear pore complex (NPC) > central subcomplex > nucleoporin (NUP54) (1); Protein translocation > nucleus > nucleocytoplasmic transport > nuclear pore complex (NPC) > central subcomplex > nucleoporin (NUP35) (1)
